A KEGG organism pathway
Organism: Kosakonia radicincitans (Prokaryotes > Bacteria > Enterobacteria > Kosakonia)
Genes are placed on KEGG's reference pathway by orthology. The organism may not use every step.

[Genes]
  A3780_08900: transcription-repair coupling factor [K03723; EC 5.6.2.4]
  A3780_26305: excinuclease ABC subunit A [K03701]
  A3780_06945: excinuclease ABC subunit B [K03702]
  uvrC (A3780_14065): excinuclease ABC subunit C [K03703]
  uvrD (A3780_25650): DNA helicase II [K03657; EC 5.6.2.4]
  A3780_24940: DNA polymerase I [K02335; EC 2.7.7.7]
  ligA (A3780_16730): DNA ligase (NAD(+)) LigA [K01972; EC 6.5.1.2]
  ligB (A3780_24255): DNA ligase B [K01972; EC 6.5.1.2]

This pathway is Nucleotide excision repair - Kosakonia radicincitans.
KEGG pathway krd03420
Class: Genetic Information Processing > Replication and repair
